Clusters of the STRING functional association network
Organism: Zea mays
Each line gives the genes, then the name.

LOC100276884, A0A1D6I3B4, A0A1D6LMW8, B4FGI1_MAIZE, Pco118647 -> Mixed, incl. Protein kinase inhibitor, and CCAAT/enhancer-binding protein C/EBP
LOC103648545, LOC100278192, LOC103647910, LOC103648039, A0A1D6F6N6, A0A1D6F6N7, A0A1D6F6N8, A0A1D6FJY2, LOC103626866, LOC103632946, A0A1D6I839, LOC103634518, LOC103634550, A0A1D6KPF2, LOC100278604, LOC100278655, LOC103630306, LOC103630472, A0A1D6MCG8, LOC100278056, A0A1D6MN60, A0A1D6N0U2, A0A1D6N6Y8, A0A1D6NMX3, A0A1D6NRF7, A0A1D6NY25, A0A1D6QM79, B4FPF9_MAIZE, B6SHY9_MAIZE, B6SLS8_MAIZE, B6SN59_MAIZE, B6SPL9_MAIZE, B6SPX8_MAIZE, Umc2704, B6TYS9_MAIZE, B6TZ85_MAIZE, C0HDT5_MAIZE, C0PBE1_MAIZE, C4IZI6_MAIZE, C4J257_MAIZE, C4J4C2_MAIZE, C4J5X3_MAIZE, K7TQI6_MAIZE, K7UMA8_MAIZE, K7UYB1_MAIZE, K7UYT3_MAIZE, K7V153_MAIZE, K7V9T0_MAIZE, Umc2357, K7VGK4_MAIZE, K7VI59_MAIZE, K7VPW6_MAIZE, K7W082_MAIZE, K7WAW8_MAIZE -> PADRE domain, and Protein of unknown function DUF724
LOC100278192, LOC103647910, LOC103648039, A0A1D6FJY2, LOC103626866, LOC103632946, A0A1D6I839, LOC103634518, LOC103634550, A0A1D6KPF2, LOC100278604, LOC100278655, LOC103630306, LOC103630472, A0A1D6MCG8, LOC100278056, A0A1D6MN60, A0A1D6N0U2, A0A1D6N6Y8, A0A1D6NRF7, A0A1D6NY25, B4FPF9_MAIZE, B6SHY9_MAIZE, B6SLS8_MAIZE, B6SN59_MAIZE, B6SPL9_MAIZE, B6SPX8_MAIZE, Umc2704, B6TYS9_MAIZE, B6TZ85_MAIZE, C0HDT5_MAIZE, C0PBE1_MAIZE, C4IZI6_MAIZE, C4J257_MAIZE, C4J4C2_MAIZE, C4J5X3_MAIZE, K7UMA8_MAIZE, K7UYB1_MAIZE, K7UYT3_MAIZE, K7V153_MAIZE, K7V9T0_MAIZE, Umc2357, K7VGK4_MAIZE, K7VI59_MAIZE, K7VPW6_MAIZE, K7W082_MAIZE, K7WAW8_MAIZE -> PADRE domain
LOC100278192, LOC103647910, LOC103648039, A0A1D6FJY2, LOC103626866, LOC103632946, A0A1D6I839, LOC103634518, LOC103634550, LOC100278604, LOC100278655, LOC103630306, LOC103630472, A0A1D6MCG8, LOC100278056, A0A1D6MN60, A0A1D6N0U2, A0A1D6N6Y8, A0A1D6NRF7, B4FPF9_MAIZE, B6SHY9_MAIZE, B6SLS8_MAIZE, B6SN59_MAIZE, B6SPL9_MAIZE, B6SPX8_MAIZE, Umc2704, B6TYS9_MAIZE, C0HDT5_MAIZE, C0PBE1_MAIZE, C4J4C2_MAIZE, C4J5X3_MAIZE, K7UMA8_MAIZE, K7UYB1_MAIZE, K7UYT3_MAIZE, K7V153_MAIZE, K7V9T0_MAIZE, Umc2357, K7VGK4_MAIZE, K7VI59_MAIZE, K7VPW6_MAIZE, K7W082_MAIZE, K7WAW8_MAIZE -> PADRE domain
LOC100278192, LOC103647910, LOC103648039, A0A1D6FJY2, LOC103626866, LOC103632946, A0A1D6I839, LOC103634518, LOC103634550, LOC100278604, LOC103630306, LOC103630472, A0A1D6MCG8, LOC100278056, A0A1D6MN60, A0A1D6N0U2, A0A1D6N6Y8, B6SHY9_MAIZE, B6SLS8_MAIZE, B6SN59_MAIZE, B6SPL9_MAIZE, B6SPX8_MAIZE, B6TYS9_MAIZE, C0HDT5_MAIZE, C0PBE1_MAIZE, C4J4C2_MAIZE, K7UMA8_MAIZE, K7UYB1_MAIZE, K7UYT3_MAIZE, K7V153_MAIZE, K7V9T0_MAIZE, Umc2357, K7VGK4_MAIZE, K7VI59_MAIZE, K7VPW6_MAIZE, K7W082_MAIZE, K7WAW8_MAIZE -> PADRE domain
LOC100278192, LOC103648039, A0A1D6FJY2, LOC103626866, LOC103632946, A0A1D6I839, LOC103634518, LOC103634550, LOC100278604, LOC103630306, LOC103630472, A0A1D6MCG8, LOC100278056, A0A1D6MN60, A0A1D6N0U2, A0A1D6N6Y8, B6SHY9_MAIZE, B6SN59_MAIZE, B6SPL9_MAIZE, B6SPX8_MAIZE, C0HDT5_MAIZE, C0PBE1_MAIZE, C4J4C2_MAIZE, K7UMA8_MAIZE, K7UYB1_MAIZE, K7UYT3_MAIZE, K7V153_MAIZE, K7V9T0_MAIZE, Umc2357, K7VGK4_MAIZE, K7W082_MAIZE, K7WAW8_MAIZE -> PADRE domain
LOC100278192, LOC103648039, A0A1D6FJY2, LOC103626866, LOC103632946, A0A1D6I839, LOC103634550, LOC100278604, LOC103630306, LOC103630472, A0A1D6MCG8, A0A1D6MN60, A0A1D6N6Y8, B6SN59_MAIZE, B6SPL9_MAIZE, B6SPX8_MAIZE, C0HDT5_MAIZE, C0PBE1_MAIZE, C4J4C2_MAIZE, K7UMA8_MAIZE, K7UYB1_MAIZE, K7UYT3_MAIZE, K7V9T0_MAIZE, K7VGK4_MAIZE, K7W082_MAIZE, K7WAW8_MAIZE -> PADRE domain
LOC100278192, LOC103648039, A0A1D6FJY2, LOC103626866, A0A1D6I839, LOC103634550, LOC100278604, LOC103630306, LOC103630472, A0A1D6MCG8, A0A1D6MN60, B6SN59_MAIZE, B6SPL9_MAIZE, B6SPX8_MAIZE, C0PBE1_MAIZE, C4J4C2_MAIZE, K7UYB1_MAIZE, K7V9T0_MAIZE, K7VGK4_MAIZE, K7W082_MAIZE, K7WAW8_MAIZE -> PADRE domain
LOC100278192, A0A1D6FJY2, LOC103626866, A0A1D6I839, LOC103634550, LOC100278604, LOC103630306, A0A1D6MCG8, B6SN59_MAIZE, B6SPL9_MAIZE, B6SPX8_MAIZE, C0PBE1_MAIZE, C4J4C2_MAIZE, K7V9T0_MAIZE, K7VGK4_MAIZE, K7W082_MAIZE -> PADRE domain
LOC100278192, A0A1D6FJY2, LOC103634550, LOC100278604, LOC103630306, A0A1D6MCG8, C4J4C2_MAIZE, K7V9T0_MAIZE, K7VGK4_MAIZE, K7W082_MAIZE -> Uncharacterized protein At1g76660-like, and PADRE domain
LOC100278604, LOC103630306, A0A1D6MCG8, C4J4C2_MAIZE, K7W082_MAIZE -> Uncharacterized protein At1g76660-like, and PADRE domain
LOC103632946, A0A1D6N6Y8, C0HDT5_MAIZE, K7UMA8_MAIZE, K7UYT3_MAIZE -> PADRE domain, and Response to fungus
A0A1D6KPF2, A0A1D6NY25, B6TZ85_MAIZE, C4IZI6_MAIZE, C4J257_MAIZE -> PADRE domain, and Positive regulation of auxin mediated signaling pathway
A0A1D6FHP8, A0A1D6HN84, A0A1D6JF79, A0A1D6LXI9, K7VNL8_MAIZE -> Mixed, incl. Protein EXECUTER 1/2, and Divergent PAP2 family
LOC103648545, A0A1D6F6N6, A0A1D6F6N8, A0A1D6NMX3, K7TQI6_MAIZE -> Protein of unknown function DUF724, and Plant pleckstrin homology-like region
LOC103627283, LOC118476271, LOC103647547, A0A1D6FAU9, LOC103635913, A0A1D6I7C2, LOC103632631, A0A1D6KKT3, A0A1D6L5J6, IDP72, A0A1D6LF90, LOC103630399, A0A1D6M532, LOC100276506, LOC103650973, LOC103639444, A0A1D6PPY4, A0A1D6Q2T9, A0A1D6Q2U0, A0A1D6QHT0, Pco113960a, Orphan27, B4FD00_MAIZE, Umc2272, Cl25415_1a, B4FX97_MAIZE, IDP2453, B6SLX4_MAIZE, Cl24073_1, Pco077760, C4J997_MAIZE, Umc1126, K7U185_MAIZE, K7UME4_MAIZE, K7UXX5_MAIZE, K7V334_MAIZE, K7VA12_MAIZE, K7VXB8_MAIZE -> Mostly uncharacterized, incl. Mitochondrial fission ELM1, and Histidine metabolic process
LOC118476271, A0A1D6FAU9, LOC103635913, A0A1D6L5J6, IDP72, A0A1D6LF90, LOC103630399, A0A1D6M532, LOC100276506, LOC103650973, A0A1D6PPY4, A0A1D6QHT0, Pco113960a, Orphan27, B4FD00_MAIZE, Umc2272, Cl25415_1a, B4FX97_MAIZE, IDP2453, B6SLX4_MAIZE, Cl24073_1, Pco077760, C4J997_MAIZE, Umc1126, K7U185_MAIZE, K7UME4_MAIZE, K7UXX5_MAIZE, K7V334_MAIZE, K7VA12_MAIZE, K7VXB8_MAIZE -> Mixed, incl. Histidine metabolic process, and Sigma factor PP2C-like phosphatases
IDP72, A0A1D6LF90, LOC103630399, LOC100276506, LOC103650973, A0A1D6PPY4, Pco113960a, Orphan27, Cl25415_1a, B4FX97_MAIZE, B6SLX4_MAIZE, Cl24073_1, Pco077760, C4J997_MAIZE, Umc1126, K7UME4_MAIZE, K7UXX5_MAIZE, K7VA12_MAIZE -> Mixed, incl. Histidine metabolic process, and Sterile alpha motif domain
LOC103630399, LOC103650973, Orphan27, Cl25415_1a, Cl24073_1, Pco077760, Umc1126 -> Transcription factor DIVARICATA-like, and PPM-type phosphatase, divalent cation binding
IDP72, B4FX97_MAIZE, B6SLX4_MAIZE, C4J997_MAIZE, K7UME4_MAIZE, K7VA12_MAIZE -> Histidine metabolic process, and PORR family
LOC118476271, A0A1D6FAU9, LOC103635913, A0A1D6L5J6, B4FD00_MAIZE, Umc2272, IDP2453, K7U185_MAIZE, K7V334_MAIZE, K7VXB8_MAIZE -> Mixed, incl. PDDEXK-like family of unknown function, and Protein of unknown function DUF761, plant
LOC118476271, LOC103635913, B4FD00_MAIZE, Umc2272, K7U185_MAIZE -> Mixed, incl. PDDEXK-like family of unknown function, and Protein of unknown function DUF761, plant
A0A1D6I7C2, LOC103632631, A0A1D6KKT3, LOC103639444, A0A1D6Q2T9 -> Diacylglycerol metabolic process, and Mitochondrial fission ELM1
ABI8, A0A096Q6P9, A0A1D6DXN6, A0A1D6DXP9, A0A1D6EIN3, LOC111590888, A0A1D6EM78, A0A1D6EM88, A0A1D6EVV7, A0A1D6FD34, A0A1D6FQL7, A0A1D6G462, A0A1D6GDY3, A0A1D6GGE6, LOC103625882, A0A1D6HGM2, LOC103627644, A0A1D6HX87, LOC100279479, A0A1D6JF04, LOC103634484, LOC103639593, A0A1D6KKP5, LOC100278869, LOC100276501, LOC103644091, A0A1D6LKN7, A0A1D6M313, A0A1D6N4F4, A0A1D6N948, A0A1D6NZW1, A0A1D6P2S7, A0A1D6Q7K9, LOC100384452, B4FP97_MAIZE, B4FUV5_MAIZE, B4FXF3_MAIZE, B6SJB5_MAIZE, B6SLA2_MAIZE, B6U6D2_MAIZE, B6UEF6_MAIZE, IDP68, C0HH83_MAIZE, Cl22526_1, C0PEZ2_MAIZE, SRS2, K7TSM1_MAIZE, K7U0D5_MAIZE, K7U110_MAIZE, K7U6E6_MAIZE, K7V8K5_MAIZE, K7VPG1_MAIZE, K7VWK6_MAIZE, HRGP -> Mixed, incl. Anaerobic respiration, and VASCULAR-RELATED UNKNOWN PROTEIN
ABI8, A0A1D6EIN3, LOC111590888, A0A1D6EM78, A0A1D6EM88, A0A1D6EVV7, A0A1D6FD34, A0A1D6FQL7, A0A1D6G462, A0A1D6GDY3, A0A1D6GGE6, LOC103625882, A0A1D6HGM2, A0A1D6HX87, LOC100279479, A0A1D6JF04, LOC103634484, LOC103639593, A0A1D6KKP5, LOC100278869, LOC100276501, LOC103644091, A0A1D6M313, A0A1D6N4F4, A0A1D6N948, A0A1D6P2S7, A0A1D6Q7K9, B4FP97_MAIZE, B4FXF3_MAIZE, B6SLA2_MAIZE, B6U6D2_MAIZE, B6UEF6_MAIZE, IDP68, Cl22526_1, C0PEZ2_MAIZE, SRS2, K7U0D5_MAIZE, K7U6E6_MAIZE, K7V8K5_MAIZE, K7VPG1_MAIZE, HRGP -> Mixed, incl. Anaerobic respiration, and VAN3-binding protein-like, auxin canalisation domain
ABI8, LOC111590888, A0A1D6EM78, A0A1D6EM88, A0A1D6EVV7, A0A1D6FD34, A0A1D6FQL7, A0A1D6G462, A0A1D6GDY3, A0A1D6GGE6, LOC103625882, A0A1D6HX87, LOC100279479, LOC103639593, A0A1D6KKP5, LOC100278869, LOC100276501, LOC103644091, A0A1D6M313, A0A1D6N4F4, A0A1D6P2S7, B4FP97_MAIZE, B4FXF3_MAIZE, B6SLA2_MAIZE, B6U6D2_MAIZE, B6UEF6_MAIZE, IDP68, Cl22526_1, C0PEZ2_MAIZE, SRS2, K7U0D5_MAIZE, K7VPG1_MAIZE, HRGP -> Mixed, incl. Anaerobic respiration, and VAN3-binding protein-like, auxin canalisation domain
A0A1D6DWS8, A0A1D6E1Y1, A0A1D6EGH3, A0A1D6GUH0, A0A1D6IJ39, LOC103640332, LOC100284274, B4FQP1_MAIZE, B4FRG8_MAIZE, B6SPL7_MAIZE, Csu308, B6TJ24_MAIZE, K7W8C5_MAIZE -> Mixed, incl. Helicase conserved C-terminal domain, and Succinate transport
ABI8, LOC111590888, A0A1D6EM78, A0A1D6EM88, A0A1D6FD34, A0A1D6GDY3, LOC103625882, A0A1D6HX87, LOC100279479, A0A1D6KKP5, LOC103644091, A0A1D6N4F4, A0A1D6P2S7, B4FXF3_MAIZE, B6SLA2_MAIZE, B6U6D2_MAIZE, B6UEF6_MAIZE, K7U0D5_MAIZE, K7VPG1_MAIZE, HRGP -> Mixed, incl. Anaerobic respiration, and Phosphoglycerate dehydrogenase activity
LOC111590888, A0A1D6EM78, A0A1D6EM88, A0A1D6FD34, A0A1D6GDY3, LOC100279479, A0A1D6P2S7, B6SLA2_MAIZE, B6U6D2_MAIZE, B6UEF6_MAIZE, K7U0D5_MAIZE, K7VPG1_MAIZE -> Anaerobic respiration, and DNA polymerase type B, organellar and viral
A0A1D6EM88, A0A1D6FD34, A0A1D6GDY3, B6U6D2_MAIZE, K7VPG1_MAIZE -> Anaerobic respiration
LOC100279479, A0A1D6P2S7, B6SLA2_MAIZE, B6UEF6_MAIZE, K7U0D5_MAIZE -> Mixed, incl. DNA polymerase type B, organellar and viral, and Anaerobic respiration
ABI8, LOC103625882, A0A1D6N4F4, B4FXF3_MAIZE, HRGP -> Mixed, incl. Structural constituent of cell wall, and Hydroxylation
A0A1D6DWS8, A0A1D6EGH3, A0A1D6IJ39, LOC103640332, B4FRG8_MAIZE, B6SPL7_MAIZE -> Mixed, incl. Alpha-ketoglutarate transport, and Helicase conserved C-terminal domain
A0A1D6EVV7, A0A1D6FQL7, A0A1D6G462, A0A1D6GGE6, LOC103639593, LOC100278869, LOC100276501, A0A1D6M313, B4FP97_MAIZE, IDP68, Cl22526_1, C0PEZ2_MAIZE, SRS2 -> Mixed, incl. VAN3-binding protein-like, auxin canalisation domain, and CCG-binding protein 1
A0A1D6EVV7, A0A1D6FQL7, A0A1D6GGE6, LOC100276501, B4FP97_MAIZE -> CCG-binding protein 1, and VAN3-binding protein-like, auxin canalisation domain
A0A1D6G462, A0A1D6M313, IDP68, Cl22526_1, SRS2 -> Zinc finger, lateral root primordium type 1
A0A1D6EIN3, LOC103634484, A0A1D6N948, A0A1D6Q7K9, K7U6E6_MAIZE -> Tetrapeptide transporter, OPT1/isp4, and Positive regulation of brassinosteroid mediated signaling pathway
A0A096Q6P9, A0A1D6DXN6, A0A1D6DXP9, A0A1D6LKN7, B4FUV5_MAIZE, B6SJB5_MAIZE, C0HH83_MAIZE, K7TSM1_MAIZE, K7U110_MAIZE, K7VWK6_MAIZE -> VASCULAR-RELATED UNKNOWN PROTEIN, and AT-hook motif nuclear-localized protein 15-29
A0A1D6LKN7, B4FUV5_MAIZE, B6SJB5_MAIZE, C0HH83_MAIZE, K7TSM1_MAIZE -> VASCULAR-RELATED UNKNOWN PROTEIN, and AT-hook motif nuclear-localized protein 15-29
A0A1D6FRF8, A0A1D6GK99, A0A1D6I3P3, Gpm317, A0A1D6LQ84, LOC100277027, A0A1X7YI34, Pco108768, B6UHS0_MAIZE, K7U1N4_MAIZE -> Fumarate reductase complex, and Succinate dehydrogenase subunit 5, mitochondrial
